D-Alanine metabolism in Rickettsia peacockii (strain Rustic)
Subsystem of Path2Models BMID000000141691, a genome-scale metabolic model of Rickettsia peacockii (strain Rustic). It holds 2 reactions and 2 genes.
The model assigns no subsystems; reactions are grouped by the KEGG pathway of their KEGG reaction, so a group may be only a fragment of its pathway. Arrows are two-way because the pipeline did not curate directions.

1. D-alanine:D-alanine ligase (ADP-forming) (MNXR614_i), EC 6.3.2.4
   H(+) + D-alanyl-D-alanine + ADP + phosphate ⇌ 2 D-alanine zwitterion + ATP  (intracellular)
   Genes: RPR_02150
   KEGG R01150

2. alanine racemase (MNXR626_i), EC 5.1.1.1
   D-alanine zwitterion ⇌ L-alanine zwitterion  (intracellular)
   Genes: RPR_02750
   KEGG R00401

Genes: RPR_02150, RPR_02750